Signaling by Hedgehog

Organism: Saccharomyces cerevisiae
Source: Reactome R-SCE-5358351

Inferred computationally, by protein orthology, from the curated human pathway; names of forms and residue numbers follow that pathway's proteins.

PMID: 23719536, 19081070, 21801010, 15549094

Part of: Signaling Pathways
Contains the pathways:
- Hedgehog 'off' state

Participating genes (sub-pathways included) (4): BCY1, TPK1, TPK2, TPK3